187982.4 (emmamglass/ProbioticsAndWomensHealth): Chloroalkane and chloroalkene degradation
Organism: Amycolatopsis palatopharyngis
10 reactions and 31 genes.
The model file names no subsystems; reactions are grouped by the subsystem or pathway that their identifiers have in BiGG, VMH, KEGG or MetaCyc, so a group may be only a fragment of its pathway.
Gene identifiers with a prefix, such as tbh:Tbon_07320, appear to be sequence matches in KEGG and can belong to other species.

- 1,2-Ethanediol -> Ethylene oxide + H2O in the cytosol. ethylene oxide hydrolase (EC 3.3.2.10), encoded by tbh:Tbon_07320.
- H2O + NAD + Formaldehyde <-> NADH + Formate + 2 H+ in the cytosol. Formaldehyde dehydrogenase (EC 1.2.1.46), encoded by sacc:EYD13_14780 or malk:MalAC0309_0109.
- cis-1,3-Dichloropropene + H2O <-> H+ + Cl- + cis-3-Chloro-2-propene-1-ol in the cytosol. cis-1,3-Dichloropropene chlorohydrolase (EC 3.8.1.5), encoded by dia:Dtpsy_1592 or paut:Pdca_50730 or htu:Htur_2200 or rhw:BFN03_16165 or amyc:CU254_40220.
- Dutch liquid + H2O <-> 2-Chloroethanol + H+ + Cl- in the cytosol. 1,2-Dichloroethane halidohydrolase (EC 3.8.1.5), encoded by dia:Dtpsy_1592 or paut:Pdca_50730 or htu:Htur_2200 or rhw:BFN03_16165 or amyc:CU254_40220.
- trans-1,3-Dichloropropene + H2O <-> trans-3-Chloro-2-propene-1-ol + H+ + Cl- in the cytosol. trans-1,3-Dichloropropene chlorohydrolase (EC 3.8.1.5), encoded by dia:Dtpsy_1592 or paut:Pdca_50730 or htu:Htur_2200 or rhw:BFN03_16165 or amyc:CU254_40220.
- Pyrroloquinoline-quinone + 2-Chloroethanol -> 2-Chloroethanal + PQQH2 in the cytosol. 2-Chloroethanol:Cytochrome C Oxidoreductase (EC 1.1.2.8), encoded by amq:AMETH_4524.
- 2-Chloroethanal + H2O + NAD <-> Chloroacetic acid + NADH + 2 H+ in the cytosol. Chloroacetaldehyde:NAD+ oxidoreductase (EC 1.2.1.-, 1.2.1.3), encoded by rme:Rmet_4856 or nml:Namu_1348 or kal:KALB_3418 or tfu:Tfu_0744 or aja:AJAP_28515 or amyy:YIM_43195 or rsc:RCFBP_11892 or sco:SCO5679 or sld:T261_0279 or afs:AFR_38975.
- cis-3-Chloro-2-propene-1-ol + NAD <-> NADH + H+ + cis-3-Chloroallyl aldehyde in the cytosol. cis-3-Chloro-2-propene-1-ol:NAD+ oxidoreductase (EC 1.1.1.1), encoded by sai:Saci_2126 or tvo:TVG1348694 or bul:BW21_1944 or hau:Haur_4348 or msm:MSMEG_6616 or caby:Cabys_569 or aja:AJAP_28605 or bxe:Bxe_B2518 or mdx:BTO20_12475 or pmad:BAY61_23420.
- cis-3-Chloroallyl aldehyde + H2O -> cis-3-Chloroacrylic acid + 3 H+ in the cytosol. rxn06890 (EC 1.2.1.3), encoded by rme:Rmet_4856 or nml:Namu_1348 or kal:KALB_3418 or tfu:Tfu_0744 or aja:AJAP_28515 or amyy:YIM_43195 or rsc:RCFBP_11892 or sco:SCO5679 or sld:T261_0279 or afs:AFR_38975.
- Ethyne + H2O + ATP + H+ + Reducedferredoxin <-> Ethylene + ADP + Phosphate + Oxidizedferredoxin in the cytosol. Reduced Ferredoxin:Acetylene Oxidoreductase (Atp-Hydrolysing) (EC 1.18.6.1), encoded by gpi:GPICK_01070 or bfi:CIY_11690.

Genes: rme:Rmet_4856, nml:Namu_1348, kal:KALB_3418, tfu:Tfu_0744, aja:AJAP_28515, amyy:YIM_43195, rsc:RCFBP_11892, sco:SCO5679, sld:T261_0279, afs:AFR_38975, tbh:Tbon_07320, sai:Saci_2126, tvo:TVG1348694, bul:BW21_1944, hau:Haur_4348, msm:MSMEG_6616, caby:Cabys_569, aja:AJAP_28605, bxe:Bxe_B2518, mdx:BTO20_12475, pmad:BAY61_23420, sacc:EYD13_14780, malk:MalAC0309_0109, dia:Dtpsy_1592, paut:Pdca_50730, htu:Htur_2200, rhw:BFN03_16165, amyc:CU254_40220, gpi:GPICK_01070, bfi:CIY_11690, amq:AMETH_4524